L-proline biosynthesis in Jiangella mangrovi

Class: Amino-acid biosynthesis. Proteins placed by automatic annotation (unreviewed entries).

Sub-pathway: L-glutamate 5-semialdehyde from L-glutamate
Step 1 of 2: glutamate 5-kinase (EC 2.7.2.11). Genes: proB (HD601_000106, A0A7W9LIY3)
  L-glutamate + ATP = L-glutamyl 5-phosphate + ADP [RHEA:14877]
Step 2 of 2: glutamate-5-semialdehyde dehydrogenase (EC 1.2.1.41). Genes: proA (HD601_000105, A0A7W9LIZ0)
  L-glutamate 5-semialdehyde + phosphate + NADP(+) = L-glutamyl 5-phosphate + NADPH + H(+) [RHEA:19541]

Sub-pathway: L-proline from L-glutamate 5-semialdehyde
Step 1 of 1: pyrroline-5-carboxylate reductase (EC 1.5.1.2). Genes: proC (HD601_002570, A0A7W9GQ63)
  L-proline + NADP(+) = (S)-1-pyrroline-5-carboxylate + NADPH + 2 H(+) [RHEA:14109]
  L-proline + NAD(+) = (S)-1-pyrroline-5-carboxylate + NADH + 2 H(+) [RHEA:14105]

Not placed at a step:
Other members. Genes: HD601_002233 (A0A7W9GPX5)
